Glycerophospholipid metabolism in Nocardia brevicatena NBRC 12119
Subsystem of EMBL GEMs Nocardia brevicatena NBRC 12119, a genome-scale metabolic model of Nocardia brevicatena NBRC 12119. It holds 82 reactions and 21 genes.
The model file names no subsystems; reactions are grouped by the subsystem or pathway that their identifiers have in BiGG, VMH, KEGG or MetaCyc, so a group may be only a fragment of its pathway.

1. 2-acyl-glycerophospho-ethanolamine acyltransferase (n-C12:0) (2AGPEAT120)
   2-Acyl-sn-glycero-3-phosphoethanolamine (n-C12:0) + ATP + Dodecanoate (n-C12:0) → AMP + Phosphatidylethanolamine (didodecanoyl, n-C12:0) + Diphosphate  (cytosol)
   Genes: WP_040837816.1 or WP_051163406.1

2. 2-acyl-glycerophospho-glycerol acyltransferase (n-C12:0) (2AGPGAT120)
   2-Acyl-sn-glycero-3-phosphoglycerol (n-C12:0) + ATP + Dodecanoate (n-C12:0) → AMP + Phosphatidylglycerol (didodecanoyl, n-C12:0) + Diphosphate  (cytosol)
   Genes: WP_040837816.1 or WP_051163406.1

3. Acyl-(acyl carrier protein):phosphate acyltransferase (C14:1) (ACPPAT141)
   H+ + Phosphate + Cis-tetradec-7-enoyl-[acyl-carrier protein] (n-C14:1) → Acyl carrier protein + Tetradecanoyl-phosphate (n-C14:1)  (cytosol)

4. Acylphosphatase (C14:1) (APH141)
   H2O + Tetradecanoyl-phosphate (n-C14:1) → 2 H+ + Phosphate + Tetradecenoate (n-C14:1)  (cytosol)
   Genes: WP_040836857.1

5. 2-acyl-glycerophospho-ethanolamine acyltransferase (n-C14:1) (2AGPEAT141)
   2-Acyl-sn-glycero-3-phosphoethanolamine (n-C14:1) + ATP + Tetradecenoate (n-C14:1) → AMP + Phosphatidylethanolamine (ditetradec-7-enoyl, n-C14:1) + Diphosphate  (cytosol)
   Genes: WP_040837816.1 or WP_051163406.1

6. 2-acyl-glycerophospho-glycerol acyltransferase (n-C14:1) (2AGPGAT141)
   2-Acyl-sn-glycero-3-phosphoglycerol (n-C14:1) + ATP + Tetradecenoate (n-C14:1) → AMP + Phosphatidylglycerol (ditetradec-7-enoyl, n-C14:1) + Diphosphate  (cytosol)
   Genes: WP_040837816.1 or WP_051163406.1

7. Acyl-(acyl carrier protein):phosphate acyltransferase (C16:1) (ACPPAT161)
   H+ + Cis-hexadec-9-enoyl-[acyl-carrier protein] (n-C16:1) + Phosphate → Acyl carrier protein + Hexadecanoyl-phosphate (n-C16:1)  (cytosol)

8. Acylphosphatase (C16:1) (APH161)
   H2O + Hexadecanoyl-phosphate (n-C16:1) → 2 H+ + Hexadecenoate (n-C16:1) + Phosphate  (cytosol)
   Genes: WP_040836857.1

9. 2-acyl-glycerophospho-ethanolamine acyltransferase (n-C16:1) (2AGPEAT161)
   2-Acyl-sn-glycero-3-phosphoethanolamine (n-C16:1) + ATP + Hexadecenoate (n-C16:1) → AMP + Phosphatidylethanolamine (dihexadec-9enoyl, n-C16:1) + Diphosphate  (cytosol)
   Genes: WP_040837816.1 or WP_051163406.1

10. 2-acyl-glycerophospho-glycerol acyltransferase (n-C16:1) (2AGPGAT161)
   2-Acyl-sn-glycero-3-phosphoglycerol (n-C16:1) + ATP + Hexadecenoate (n-C16:1) → AMP + Phosphatidylglycerol (dihexadec-9-enoyl, n-C16:1) + Diphosphate  (cytosol)
   Genes: WP_040837816.1 or WP_051163406.1

11. Aldose reductase (acetol) (ALR4x)
   Acetol + H+ + NADH → (R)-Propane-1,2-diol + NAD+  (cytosol)

12. Diacylglycerol kinase (n-C14:1) (DAGK141)
   1,2-Diacyl-sn-glycerol (ditetradec-7-enoyl, n-C14:1) + ATP → ADP + H+ + 1,2-ditetradec-7-enoyl-sn-glycerol 3-phosphate  (cytosol)
   Genes: WP_051163570.1

13. Diacylglycerol kinase (n-C16:0) (DAGK160), EC 2.7.1.107
   1,2-Diacyl-sn-glycerol (dihexadecanoyl, n-C16:0) + ATP → ADP + H+ + 1,2-dihexadecanoyl-sn-glycerol 3-phosphate  (cytosol)
   Genes: WP_051163570.1 or WP_083865158.1

14. CDP-diacylglycerol synthetase (n-C16:0) (DASYN160), EC 2.7.7.41
   CTP + H+ + 1,2-dihexadecanoyl-sn-glycerol 3-phosphate → CDP-1,2-dihexadecanoylglycerol + Diphosphate  (cytosol)
   Genes: WP_086009011.1

15. Phosphatidylglycerol synthase (n-C16:0) (PGSA160), EC 2.7.8.5
   CDP-1,2-dihexadecanoylglycerol + Glycerol 3-phosphate → CMP + H+ + Phosphatidylglycerophosphate (dihexadecanoyl, n-C16:0)  (cytosol)
   Genes: WP_040835188.1 or WP_083864976.1

16. Phosphatidylserine syntase (n-C16:0) (PSSA160), EC 2.7.8.8
   CDP-1,2-dihexadecanoylglycerol + L-Serine → CMP + H+ + Phosphatidylserine (dihexadecanoyl, n-C16:0)  (cytosol)
   Genes: WP_040838650.1

17. Phosphatidylserine decarboxylase (n-C16:0) (PSD160), EC 4.1.1.65
   H+ + Phosphatidylserine (dihexadecanoyl, n-C16:0) → CO2 + Phosphatidylethanolamine (dihexadecanoyl, n-C16:0)  (cytosol)
   Genes: WP_040838651.1

18. Diacylglycerol kinase (n-C16:1) (DAGK161)
   1,2-Diacyl-sn-glycerol (dihexadec-9-enoyl, n-C16:1) + ATP → ADP + H+ + 1,2-dihexadec-9-enoyl-sn-glycerol 3-phosphate  (cytosol)
   Genes: WP_051163570.1

19. Diacylglycerol kinase (n-C18:0) (DAGK180)
   1,2-Diacyl-sn-glycerol (dioctadecanoyl, n-C18:0) + ATP → ADP + H+ + 1,2-dioctadecanoyl-sn-glycerol 3-phosphate  (cytosol)
   Genes: WP_051163570.1

20. CDP-diacylglycerol synthetase (n-C18:0) (DASYN180), EC 2.7.7.41
   CTP + H+ + 1,2-dioctadecanoyl-sn-glycerol 3-phosphate → CDP-1,2-dioctadecanoylglycerol + Diphosphate  (cytosol)

21. Phosphatidylserine syntase (n-C18:0) (PSSA180), EC 2.7.8.8
   CDP-1,2-dioctadecanoylglycerol + L-Serine → CMP + H+ + Phosphatidylserine (dioctadecanoyl, n-C18:0)  (cytosol)
   Genes: WP_040838650.1

22. Phosphatidylserine decarboxylase (n-C18:0) (PSD180), EC 4.1.1.65
   H+ + Phosphatidylserine (dioctadecanoyl, n-C18:0) → CO2 + Phosphatidylethanolamine (dioctadecanoyl, n-C18:0)  (cytosol)
   Genes: WP_040838651.1

23. Lysophospholipase L2 (2-acylglycerophosphotidate, n-C14:0) (LPLIPAL2A140), EC 3.1.1.5
   2-tetradecanoyl-sn-glycerol 3-phosphate + H2O → Glycerol 3-phosphate + 2 H+ + Tetradecanoate (n-C14:0)  (cytosol)

24. Glycerol-3-phosphate acyltransferase (C12:0) (G3PAT120), EC 2.3.1.15
   Dodecanoyl-ACP (n-C12:0ACP) + Glycerol 3-phosphate → 1-dodecanoyl-sn-glycerol 3-phosphate + Acyl carrier protein  (cytosol)

25. 1-tetradecanoyl-sn-glycerol 3-phosphate O-acyltransferase (n-C12:0) (AGPAT120), EC 2.3.1.51
   1-dodecanoyl-sn-glycerol 3-phosphate + Dodecanoyl-ACP (n-C12:0ACP) → Acyl carrier protein + 1,2-didodecanoyl-sn-glycerol 3-phosphate  (cytosol)
   Genes: WP_040838572.1

26. Phosphatidate phosphatase (n-C12:0) (PAPA120)
   H2O + 1,2-didodecanoyl-sn-glycerol 3-phosphate → 1,2-Diacyl-sn-glycerol (didodecanoyl, n-C12:0) + Phosphate  (cytosol)

27. Diacylglycerol kinase (n-C12:0) (DAGK120)
   1,2-Diacyl-sn-glycerol (didodecanoyl, n-C12:0) + ATP → ADP + H+ + 1,2-didodecanoyl-sn-glycerol 3-phosphate  (cytosol)
   Genes: WP_051163570.1

28. Glycerol-3-phosphate acyltransferase (C14:0) (G3PAT140), EC 2.3.1.15
   Glycerol 3-phosphate + Myristoyl-ACP (n-C14:0ACP) → 1-tetradecanoyl-sn-glycerol 3-phosphate + Acyl carrier protein  (cytosol)

29. 1-tetradecanoyl-sn-glycerol 3-phosphate O-acyltransferase (n-C14:0) (AGPAT140), EC 2.3.1.51
   1-tetradecanoyl-sn-glycerol 3-phosphate + Myristoyl-ACP (n-C14:0ACP) → Acyl carrier protein + 1,2-ditetradecanoyl-sn-glycerol 3-phosphate  (cytosol)
   Genes: WP_040838572.1

30. Phosphatidate phosphatase (n-C14:0) (PAPA140)
   H2O + 1,2-ditetradecanoyl-sn-glycerol 3-phosphate → 1,2-Diacyl-sn-glycerol (ditetradecanoyl, n-C14:0) + Phosphate  (cytosol)

31. Diacylglycerol kinase (n-C14:0) (DAGK140)
   1,2-Diacyl-sn-glycerol (ditetradecanoyl, n-C14:0) + ATP → ADP + H+ + 1,2-ditetradecanoyl-sn-glycerol 3-phosphate  (cytosol)
   Genes: WP_051163570.1

32. Glycerol-3-phosphate acyltransferase (C16:0) (G3PAT160), EC 2.3.1.15
   Glycerol 3-phosphate + Palmitoyl-ACP (n-C16:0ACP) → 1-hexadecanoyl-sn-glycerol 3-phosphate + Acyl carrier protein  (cytosol)
   Genes: WP_083864522.1

33. 1-hexadecanoyl-sn-glycerol 3-phosphate O-acyltransferase (n-C16:0) (AGPAT160), EC 2.3.1.51
   1-hexadecanoyl-sn-glycerol 3-phosphate + Palmitoyl-ACP (n-C16:0ACP) → Acyl carrier protein + 1,2-dihexadecanoyl-sn-glycerol 3-phosphate  (cytosol)
   Genes: WP_040833308.1 or WP_040834458.1 or WP_040838572.1 or WP_083865282.1

34. Glycerol-3-phosphate acyltransferase (C18:0) (G3PAT180), EC 2.3.1.15
   Glycerol 3-phosphate + Octadecanoyl-ACP (n-C18:0ACP) → 1-octadecanoyl-sn-glycerol 3-phosphate + Acyl carrier protein  (cytosol)

35. 1-octadecanoyl-sn-glycerol 3-phosphate O-acyltransferase (n-C18:0) (AGPAT180), EC 2.3.1.51
   1-octadecanoyl-sn-glycerol 3-phosphate + Octadecanoyl-ACP (n-C18:0ACP) → Acyl carrier protein + 1,2-dioctadecanoyl-sn-glycerol 3-phosphate  (cytosol)
   Genes: WP_040838572.1 or WP_083865282.1

36. Glycerol-3-phosphate acyltransferase (C18:1) (G3PAT181), EC 2.3.1.15
   Glycerol 3-phosphate + Cis-octadec-11-enoyl-[acyl-carrier protein] (n-C18:1) → 1-octadec-11-enoyl-sn-glycerol 3-phosphate + Acyl carrier protein  (cytosol)

37. 1-octadec-7-enoyl-sn-glycerol 3-phosphate O-acyltransferase (n-C18:1) (AGPAT181), EC 2.3.1.51
   1-octadec-11-enoyl-sn-glycerol 3-phosphate + Cis-octadec-11-enoyl-[acyl-carrier protein] (n-C18:1) → Acyl carrier protein + 1,2-dioctadec-11-enoyl-sn-glycerol 3-phosphate  (cytosol)
   Genes: WP_040838572.1 or WP_083865282.1

38. Phosphatidate phosphatase (n-C18:1) (PAPA181)
   H2O + 1,2-dioctadec-11-enoyl-sn-glycerol 3-phosphate → 1,2-Diacyl-sn-glycerol (dioctadec-11-enoyl, n-C18:1) + Phosphate  (cytosol)

39. Diacylglycerol kinase (n-C18:1) (DAGK181)
   1,2-Diacyl-sn-glycerol (dioctadec-11-enoyl, n-C18:1) + ATP → ADP + H+ + 1,2-dioctadec-11-enoyl-sn-glycerol 3-phosphate  (cytosol)
   Genes: WP_051163570.1

40. Glycerol-3-phosphate dehydrogenase (NAD) (G3PD1), EC 1.1.1.94
   Glycerol 3-phosphate + NAD+ ⇌ Dihydroxyacetone phosphate + H+ + NADH  (cytosol)
   Genes: WP_040833756.1 or WP_040834121.1 or WP_040836875.1 or WP_040839371.1

41. 2-acyl-glycerophospho-ethanolamine acyltransferase (n-C14:0) (2AGPEAT140)
   2-Acyl-sn-glycero-3-phosphoethanolamine (n-C14:0) + ATP + Tetradecanoate (n-C14:0) → AMP + Phosphatidylethanolamine (ditetradecanoyl, n-C14:0) + Diphosphate  (cytosol)
   Genes: WP_040837816.1 or WP_051163406.1

42. 2-acyl-glycerophospho-glycerol acyltransferase (n-C14:0) (2AGPGAT140)
   2-Acyl-sn-glycero-3-phosphoglycerol (n-C14:0) + ATP + Tetradecanoate (n-C14:0) → AMP + Phosphatidylglycerol (ditetradecanoyl, n-C14:0) + Diphosphate  (cytosol)
   Genes: WP_040837816.1 or WP_051163406.1

43. Lysophospholipase L2 (2-acylglycerophosphotidate, n-C18:1) (LPLIPAL2A181)
   2-octadec-11-enoyl-sn-glycerol 3-phosphate + H2O → Glycerol 3-phosphate + 2 H+ + Octadecenoate (n-C18:1)  (cytosol)

44. 2-acyl-glycerophospho-ethanolamine acyltransferase (n-C18:1) (2AGPEAT181)
   2-Acyl-sn-glycero-3-phosphoethanolamine (n-C18:1) + ATP + Octadecenoate (n-C18:1) → AMP + Phosphatidylethanolamine (dioctadec-11-enoyl, n-C18:1) + Diphosphate  (cytosol)
   Genes: WP_040837816.1 or WP_051163406.1

45. 2-acyl-glycerophospho-glycerol acyltransferase (n-C18:1) (2AGPGAT181)
   2-Acyl-sn-glycero-3-phosphoglycerol (n-C18:1) + ATP + Octadecenoate (n-C18:1) → AMP + Phosphatidylglycerol (dioctadec-11-enoyl, n-C18:1) + Diphosphate  (cytosol)
   Genes: WP_040837816.1 or WP_051163406.1

46. Lysophospholipase L2 (2-acylglycerophosphoethanolamine, n-C16:0) (LPLIPAL2E160), EC 3.1.1.5
   2-Acyl-sn-glycero-3-phosphoethanolamine (n-C16:0) + H2O → Sn-Glycero-3-phosphoethanolamine + H+ + Hexadecanoate (n-C16:0)  (cytosol)
   Genes: WP_083864749.1

47. Glycerophosphodiester phosphodiesterase (Glycerophosphoethanolamine) (GPDDA2), EC 3.1.4.46
   Sn-Glycero-3-phosphoethanolamine + H2O → Ethanolamine + Glycerol 3-phosphate + H+  (cytosol)
   Genes: WP_040832752.1

48. 2-acyl-glycerophospho-ethanolamine acyltransferase (n-C16:0) (2AGPEAT160), EC 2.3.1.40
   2-Acyl-sn-glycero-3-phosphoethanolamine (n-C16:0) + ATP + Hexadecanoate (n-C16:0) → AMP + Phosphatidylethanolamine (dihexadecanoyl, n-C16:0) + Diphosphate  (cytosol)
   Genes: WP_040837816.1 or WP_051163406.1

49. 2-acyl-glycerophospho-glycerol acyltransferase (n-C16:0) (2AGPGAT160)
   2-Acyl-sn-glycero-3-phosphoglycerol (n-C16:0) + ATP + Hexadecanoate (n-C16:0) → AMP + Phosphatidylglycerol (dihexadecanoyl, n-C16:0) + Diphosphate  (cytosol)
   Genes: WP_040837816.1 or WP_051163406.1

50. Lysophospholipase L2 (2-acylglycerophosphoethanolamine, n-C18:0) (LPLIPAL2E180), EC 3.1.1.5
   2-Acyl-sn-glycero-3-phosphoethanolamine (n-C18:0) + H2O → Sn-Glycero-3-phosphoethanolamine + H+ + Octadecanoate (n-C18:0)  (cytosol)
   Genes: WP_083864749.1

51. 2-acyl-glycerophospho-ethanolamine acyltransferase (n-C18:0) (2AGPEAT180), EC 2.3.1.40
   2-Acyl-sn-glycero-3-phosphoethanolamine (n-C18:0) + ATP + Octadecanoate (n-C18:0) → AMP + Phosphatidylethanolamine (dioctadecanoyl, n-C18:0) + Diphosphate  (cytosol)
   Genes: WP_040837816.1 or WP_051163406.1

52. 2-acyl-glycerophospho-glycerol acyltransferase (n-C18:0) (2AGPGAT180)
   2-Acyl-sn-glycero-3-phosphoglycerol (n-C18:0) + ATP + Octadecanoate (n-C18:0) → AMP + Phosphatidylglycerol (dioctadecanoyl, n-C18:0) + Diphosphate  (cytosol)
   Genes: WP_040837816.1 or WP_051163406.1

53. Phosphatidate phosphatase (periplasmic, n-C14:1) (PAPA141pp)
   H2O + 1,2-ditetradec-7-enoyl-sn-glycerol 3-phosphate → 1,2-Diacyl-sn-glycerol (ditetradec-7-enoyl, n-C14:1) + Phosphate  (periplasm)

54. Phosphatidate phosphatase (periplasmic, n-C16:0) (PAPA160pp), EC 3.1.3.4
   H2O + 1,2-dihexadecanoyl-sn-glycerol 3-phosphate → 1,2-Diacyl-sn-glycerol (dihexadecanoyl, n-C16:0) + Phosphate  (periplasm)

55. Phosphatidate phosphatase (periplasmic, n-C16:1) (PAPA161pp)
   H2O + 1,2-dihexadec-9-enoyl-sn-glycerol 3-phosphate → 1,2-Diacyl-sn-glycerol (dihexadec-9-enoyl, n-C16:1) + Phosphate  (periplasm)

56. Phosphatidate phosphatase (periplasmic, n-C18:0) (PAPA180pp)
   H2O + 1,2-dioctadecanoyl-sn-glycerol 3-phosphate → 1,2-Diacyl-sn-glycerol (dioctadecanoyl, n-C18:0) + Phosphate  (periplasm)

57. Phosphatidylglycerol phosphate phosphatase (periplasm, n-C16:0) (PGPP160pp), EC 3.1.3.27
   H2O + Phosphatidylglycerophosphate (dihexadecanoyl, n-C16:0) → Phosphatidylglycerol (dihexadecanoyl, n-C16:0) + Phosphate  (periplasm)

58. Phospholipase A1 (phosphatidylglycerol, n-C16:0) (periplasm) (PLIPA1G160pp)
   H2O + Phosphatidylglycerol (dihexadecanoyl, n-C16:0) → 2-Acyl-sn-glycero-3-phosphoglycerol (n-C16:0) + H+ + Hexadecanoate (n-C16:0)  (periplasm)

59. Phospholipase A2 (phosphatidylglycerol, n-C16:0) (periplasm) (PLIPA2G160pp)
   H2O + Phosphatidylglycerol (dihexadecanoyl, n-C16:0) → 1-Acyl-sn-glycero-3-phosphoglycerol (n-C16:0) + H+ + Hexadecanoate (n-C16:0)  (periplasm)

60. Lysophospholipase L1 (2-acylglycerophosphoglycerol, n-C16:0) (periplasm) (LPLIPAL1G160pp)
   1-Acyl-sn-glycero-3-phosphoglycerol (n-C16:0) + H2O → Glycerophosphoglycerol + H+ + Hexadecanoate (n-C16:0)  (periplasm)

61. Phospholipase A1 (phosphatidate, n-C14:0) (periplasm) (PLIPA1A140pp), EC 3.1.1.32
   H2O + 1,2-ditetradecanoyl-sn-glycerol 3-phosphate → 2-tetradecanoyl-sn-glycerol 3-phosphate + Tetradecanoate (n-C14:0)  (periplasm)

62. Phospholipase A1 (phosphatidate, n-C18:1) (periplasm) (PLIPA1A181pp)
   H2O + 1,2-dioctadec-11-enoyl-sn-glycerol 3-phosphate → 2-octadec-11-enoyl-sn-glycerol 3-phosphate + Octadecenoate (n-C18:1)  (periplasm)

63. Phospholipase A1 (phosphatidylethanolamine, n-C12:0) (periplasm) (PLIPA1E120pp)
   H2O + Phosphatidylethanolamine (didodecanoyl, n-C12:0) → 2-Acyl-sn-glycero-3-phosphoethanolamine (n-C12:0) + Dodecanoate (n-C12:0) + H+  (periplasm)

64. Phospholipase A1 (phosphatidylethanolamine, n-C14:0) (periplasm) (PLIPA1E140pp)
   H2O + Phosphatidylethanolamine (ditetradecanoyl, n-C14:0) → 2-Acyl-sn-glycero-3-phosphoethanolamine (n-C14:0) + H+ + Tetradecanoate (n-C14:0)  (periplasm)

65. Phospholipase A1 (phosphatidylethanolamine, n-C14:1) (periplasm) (PLIPA1E141pp)
   H2O + Phosphatidylethanolamine (ditetradec-7-enoyl, n-C14:1) → 2-Acyl-sn-glycero-3-phosphoethanolamine (n-C14:1) + H+ + Tetradecenoate (n-C14:1)  (periplasm)

66. Phospholipase A1 (phosphatidylethanolamine, n-C16:0) (periplasm) (PLIPA1E160pp), EC 3.1.1.32
   H2O + Phosphatidylethanolamine (dihexadecanoyl, n-C16:0) → 2-Acyl-sn-glycero-3-phosphoethanolamine (n-C16:0) + H+ + Hexadecanoate (n-C16:0)  (periplasm)

67. Phospholipase A1 (phosphatidylethanolamine, n-C16:1) (periplasm) (PLIPA1E161pp)
   H2O + Phosphatidylethanolamine (dihexadec-9enoyl, n-C16:1) → 2-Acyl-sn-glycero-3-phosphoethanolamine (n-C16:1) + H+ + Hexadecenoate (n-C16:1)  (periplasm)

68. Phospholipase A1 (phosphatidylethanolamine, n-C18:0) (periplasm) (PLIPA1E180pp), EC 3.1.1.32
   H2O + Phosphatidylethanolamine (dioctadecanoyl, n-C18:0) → 2-Acyl-sn-glycero-3-phosphoethanolamine (n-C18:0) + H+ + Octadecanoate (n-C18:0)  (periplasm)

69. Phospholipase A1 (phosphatidylethanolamine, n-C18:1) (periplasm) (PLIPA1E181pp)
   H2O + Phosphatidylethanolamine (dioctadec-11-enoyl, n-C18:1) → 2-Acyl-sn-glycero-3-phosphoethanolamine (n-C18:1) + H+ + Octadecenoate (n-C18:1)  (periplasm)

70. Phospholipase A1 (phosphatidylglycerol, n-C12:0) (periplasm) (PLIPA1G120pp)
   H2O + Phosphatidylglycerol (didodecanoyl, n-C12:0) → 2-Acyl-sn-glycero-3-phosphoglycerol (n-C12:0) + Dodecanoate (n-C12:0) + H+  (periplasm)

71. Phospholipase A1 (phosphatidylglycerol, n-C14:0) (periplasm) (PLIPA1G140pp)
   H2O + Phosphatidylglycerol (ditetradecanoyl, n-C14:0) → 2-Acyl-sn-glycero-3-phosphoglycerol (n-C14:0) + H+ + Tetradecanoate (n-C14:0)  (periplasm)

72. Phospholipase A1 (phosphatidylglycerol, n-C14:1) (periplasm) (PLIPA1G141pp)
   H2O + Phosphatidylglycerol (ditetradec-7-enoyl, n-C14:1) → 2-Acyl-sn-glycero-3-phosphoglycerol (n-C14:1) + H+ + Tetradecenoate (n-C14:1)  (periplasm)

73. Phospholipase A1 (phosphatidylglycerol, n-C16:1) (periplasm) (PLIPA1G161pp)
   H2O + Phosphatidylglycerol (dihexadec-9-enoyl, n-C16:1) → 2-Acyl-sn-glycero-3-phosphoglycerol (n-C16:1) + H+ + Hexadecenoate (n-C16:1)  (periplasm)

74. Phospholipase A1 (phosphatidylglycerol, n-C18:0) (periplasm) (PLIPA1G180pp)
   H2O + Phosphatidylglycerol (dioctadecanoyl, n-C18:0) → 2-Acyl-sn-glycero-3-phosphoglycerol (n-C18:0) + H+ + Octadecanoate (n-C18:0)  (periplasm)

75. Phospholipase A1 (phosphatidylglycerol, n-C18:1) (periplasm) (PLIPA1G181pp)
   H2O + Phosphatidylglycerol (dioctadec-11-enoyl, n-C18:1) → 2-Acyl-sn-glycero-3-phosphoglycerol (n-C18:1) + H+ + Octadecenoate (n-C18:1)  (periplasm)

76. Phospholipase A2 (phosphatidate, n-C12:0) (periplasm) (PLIPA2A120pp), EC 3.1.1.4
   H2O + 1,2-didodecanoyl-sn-glycerol 3-phosphate → 1-dodecanoyl-sn-glycerol 3-phosphate + Dodecanoate (n-C12:0) + H+  (periplasm)

77. Lysophospholipase L1 (2-acylglycerophosphotidate, n-C12:0) (periplasm) (LPLIPAL1A120pp), EC 3.1.1.5
   1-dodecanoyl-sn-glycerol 3-phosphate + H2O → Dodecanoate (n-C12:0) + Glycerol 3-phosphate + H+  (periplasm)

78. Sulfite reductase (SO3R)
   5 H+ + 3 NADH + Sulfite → 3 H2O + Hydrogen sulfide + 3 NAD+  (cytosol)

79. CDP-Diacylglycerol pyrophostatase (C16:0, C19:0) (CDAPPA160190)
   H2O + Cdp diacylglycerol (C16:0, C19:0) → CMP + 2 H+ + 1,2-sn-glycerol 3-phosphate  (cytosol)

80. CDP-diacylglycerol synthetase (C16:0, C19:0) (DASYN160190)
   CTP + H+ + 1,2-sn-glycerol 3-phosphate → Diphosphate + Cdp diacylglycerol (C16:0, C19:0)  (cytosol)
   Genes: WP_086009011.1

81. CDAPPA190
   H2O + Cdp diacylglycerol (C19:0, C19:0) → CMP + 2 H+ + 1,2-sn-glycerol 3-phosphate  (cytosol)

82. DASYN190190
   CTP + H+ + 1,2-sn-glycerol 3-phosphate → Diphosphate + Cdp diacylglycerol (C19:0, C19:0)  (cytosol)
   Genes: WP_086009011.1

Genes: WP_040837816.1, WP_051163406.1, WP_040838572.1, WP_040833308.1, WP_040834458.1, WP_083865282.1, WP_040836857.1, WP_051163570.1, WP_083865158.1, WP_086009011.1, WP_083864522.1, WP_040833756.1, WP_040834121.1, WP_040836875.1, WP_040839371.1, WP_040832752.1, WP_083864749.1, WP_040835188.1, WP_083864976.1, WP_040838651.1, WP_040838650.1